Protein modification > phosphorylation > CMGC protein kinase superfamily > protein kinase (DYRK)
Davidia involucrata, MapMan bin assignment (PLAZA 5.0)

Identifier: 18.4.3.3
Parent bin: Protein modification > phosphorylation > CMGC protein kinase superfamily

Genes assigned to this bin (9):
Dinv01760, Dinv04482, Dinv06502, Dinv06505, Dinv07434, Dinv10619, Dinv17235, Dinv17998, Dinv21107
